Organism: Blastococcus saxobsidens DD2. Proteins placed by automatic annotation (unreviewed entries).

Sub-pathway: GMP from XMP (L-Gln route)
Step 1 of 1: GMP synthase (glutamine-hydrolyzing) (EC 6.3.5.2). Genes: guaA2 (BLASA_4235, H6RLY0)
  XMP + L-glutamine + ATP + H2O = GMP + L-glutamate + AMP + diphosphate + 2 H(+) [RHEA:11680]

Pathway: GMP biosynthesis (purine metabolism) in Blastococcus saxobsidens DD2.
